Organism: Candidatus Pseudothioglobus singularis PS1, genome GCF_001281385.1 (Gammaproteobacteria); 9 of 9 orthologous groups of one pathway present.

- LpxA, Acyl-[acyl carrier protein]--UDP-N-acetylglucosamine O-acyltransferase (COG1043; EC 2.3.1.129): W908_RS04185 (WP_053820053.1, 265 aa)
  a (3R)-hydroxyacyl-[ACP] + UDP-N-acetyl-alpha-D-glucosamine = a UDP-3-O-[(3R)-3-hydroxyacyl]-N-acetyl-alpha-D-glucosamine + holo-[ACP]
- LpxC, UDP-3-O-acyl-N-acetylglucosamine deacetylase (COG0774; EC 3.5.1.108): W908_RS03535 (WP_053819957.1, 303 aa)
  a UDP-3-O-[(3R)-3-hydroxyacyl]-N-acetyl-alpha-D-glucosamine + H2O = a UDP-3-O-[(3R)-3-hydroxyacyl]-alpha-D-glucosamine + acetate
- LpxD, UDP-3-O-[3-hydroxymyristoyl] glucosamine N-acyltransferase (COG1044; EC 2.3.1.191): W908_RS04195 (WP_053820055.1, 332 aa)
  a UDP-3-O-[(3R)-3-hydroxyacyl]-alpha-D-glucosamine + a (3R)-hydroxyacyl-[ACP] = a UDP-2-N,3-O-bis[(3R)-3-hydroxyacyl]-alpha-D-glucosamine + holo-[ACP] + H(+)
- LpxB, Lipid A disaccharide synthetase (COG0763; EC 2.4.1.182): W908_RS00735 (WP_053819548.1, 362 aa)
  a lipid X + a UDP-2-N,3-O-bis[(3R)-3-hydroxyacyl]-alpha-D-glucosamine = a lipid A disaccharide + UDP + H(+)
- LpxK, Tetraacyldisaccharide-1-P 4'-kinase (Lipid A 4'-kinase) (COG1663; EC 2.7.1.130): W908_RS06665 (WP_053820459.1, 322 aa)
  a lipid A disaccharide + ATP = a lipid IVA + ADP + H(+)
- KdsA, 3-deoxy-D-manno-octulosonic acid (KDO) 8-phosphate synthase (COG2877; EC 2.5.1.55): W908_RS06580 (WP_053820445.1, 279 aa)
  D-arabinose 5-phosphate + phosphoenolpyruvate + H2O = 3-deoxy-alpha-D-manno-2-octulosonate-8-phosphate + phosphate
- KdsB, CMP-2-keto-3-deoxyoctulosonic acid synthetase (COG1212; EC 2.7.7.38): W908_RS06660 (WP_053820458.1, 245 aa)
  3-deoxy-alpha-D-manno-oct-2-ulosonate + CTP = CMP-3-deoxy-beta-D-manno-octulosonate + diphosphate
- KdtA, 3-deoxy-D-manno-octulosonic-acid transferase (COG1519; EC 2.4.99.12;EC 2.4.99.13): W908_RS03020 (WP_053819872.1, 419 aa)
  a lipid IVA + CMP-3-deoxy-beta-D-manno-octulosonate = an alpha-Kdo-(2->6)-lipid IVA + CMP + H(+); an alpha-Kdo-(2->6)-lipid IVA + CMP-3-deoxy-beta-D-manno-octulosonate = an alpha-Kdo-(2->4)-alpha-Kdo-(2->6)-lipid IVA + CMP + H(+)
- LpxP, Palmitoleoyl-ACP: Kdo2-lipid-IV acyltransferase (COG1560; EC 2.3.1.242): W908_RS02140 (WP_053819728.1, 301 aa), W908_RS04930 (WP_053820173.1, 280 aa)
  (9Z)-hexadecenoyl-[ACP] + alpha-Kdo-(2->4)-alpha-Kdo-(2->6)-lipid IVA (E. coli) = (9Z)-hexadecenoyl-(Kdo)2-lipid IVA (E. coli) + holo-[ACP]

Pathway or system: Lipid A biosynthesis.
